Organism: Jezberella montanilacus. Proteins placed by automatic annotation (unreviewed entries).

Sub-pathway: ADP-L-glycero-beta-D-manno-heptose from D-glycero-beta-D-manno-heptose 7-phosphate
Step 4 of 4: ADP-glyceromanno-heptose 6-epimerase (EC 5.1.3.20). Genes: hldD (BCM14_0743, A0A2T0XK94)
  ADP-D-glycero-beta-D-manno-heptose = ADP-L-glycero-beta-D-manno-heptose [RHEA:17577]

Pathway: ADP-L-glycero-beta-D-manno-heptose biosynthesis (nucleotide-sugar biosynthesis) in Jezberella montanilacus.
